A KEGG organism pathway
Organism: Thermus sp. CCB_US3_UF1 (Prokaryotes > Bacteria > Deinococcota > Thermus)
Projected from a reference pathway through KEGG orthologs, so not all of it need apply to this organism.

Reactions:
* L-Aspartate => 4-Phospho-L-aspartate. ATP + L-Aspartate <=> ADP + 4-Phospho-L-aspartate (R00480, EC 2.7.2.4). Catalysed by aspartate kinase: TCCBUS3UF1_8000.
* Sulfate => Adenylyl sulfate. ATP + Sulfate <=> Diphosphate + Adenylyl sulfate (R00529, EC 2.7.7.4). Catalysed by sulfate adenylyltransferase: TCCBUS3UF1_13540.
* Pyruvate + L-Aspartate 4-semialdehyde => (2S,4S)-4-Hydroxy-2,3,4,5-tetrahydrodipicolinate. L-Aspartate 4-semialdehyde + Pyruvate <=> (2S,4S)-4-Hydroxy-2,3,4,5-tetrahydrodipicolinate + H2O (R10147, EC 4.3.3.7). Catalysed by 4-hydroxy-tetrahydrodipicolinate synthase: TCCBUS3UF1_12460.

Other genes on the map:
* TCCBUS3UF1_9130: Aspartate-semialdehyde dehydrogenase [K00133; EC 1.2.1.11]

This pathway is Monobactam biosynthesis - Thermus sp. CCB_US3_UF1.
KEGG pathway thc00261
Class: Metabolism > Biosynthesis of other secondary metabolites
